EMBL GEMs Leptospira kirschneri serovar Cynopteri str 3522 CT: Lipids
Organism: Leptospira kirschneri serovar Cynopteri str 3522 CT
5 reactions and 2 genes.
The model file names no subsystems; reactions are grouped by the subsystem or pathway that their identifiers have in BiGG, VMH, KEGG or MetaCyc, so a group may be only a fragment of its pathway.

1. Acetyl CoA C acyltransferase  decanoyl CoA, EC 2.3.1.16
   Acetyl-CoA + Decanoyl CoA ⇌ 3-Oxododecanoyl-CoA + CoA  (cytosol)

2. Acetyl CoA C acyltransferase  dodecanoyl CoA
   Acetyl-CoA + Dodecanoyl CoA n C120CoA ⇌ 3-Oxotetradecanoyl-CoA + CoA  (cytosol)

3. Acyl CoA dehydrogenase  2 methylbutnoyl CoA, EC 1.3.99.2
   O2 + 2 2-Methylbutanoyl-CoA → 2 H2O + 2 Trans-2-Methylbut-2-enoyl-CoA  (cytosol)
   Genes: WP_002152868.1

4. Acyl CoA dehydrogenase  decanoyl CoA, EC 1.1.1, 1.3.99.3
   NAD+ + Decanoyl CoA ⇌ Trans-Dec-2-enoyl-CoA + H+ + NADH  (cytosol)
   Genes: WP_004752996.1

5. Acyl CoA dehydrogenase  dodecanoyl CoA
   NAD+ + Dodecanoyl CoA n C120CoA ⇌ H+ + NADH + Trans Dodec 2 enoyl CoA  (cytosol)
   Genes: WP_004752996.1

Genes: WP_002152868.1, WP_004752996.1